# Actn3
Organism: Mus musculus (translated from human by orthology)
Evidence: text mining, prediction, high-throughput screens or automatic expansion of pathway diagrams; not curated as such by hand
Identifier: O88990
Protein name: Alpha-actinin-3

Text-mined or predicted regulation:
Transcription factors without a cited paper, each regulates transcription of Actn3: Cebpa, E2f1, Egr1, Fos, Hnf4a, Stat1, Tfap2c, Znf263 [PAZAR, DoRothEA confidence D]